MapMan bin: Cell wall organisation > cell wall proteins > hydroxyproline-rich glycoprotein activities
Species: Anthoceros agrestis
Database: MapMan bin assignment (PLAZA 5.0)
Identifier: 21.4.1
Parent bin: Cell wall organisation > cell wall proteins
Child terms with annotated genes: Cell wall organisation > cell wall proteins > hydroxyproline-rich glycoprotein activities > arabinogalactan-protein activities (6); Cell wall organisation > cell wall proteins > hydroxyproline-rich glycoprotein activities > extensin activities (3)

Cell wall organisation > cell wall proteins > hydroxyproline-rich glycoprotein activities > arabinogalactan-protein activities (6):
AagrBONN_evm.TU.Sc2ySwM_228.1234, AagrBONN_evm.TU.Sc2ySwM_340.285, AagrBONN_evm.TU.Sc2ySwM_362.2577, AagrBONN_evm.TU.Sc2ySwM_362.2822, AagrBONN_evm.TU.Sc2ySwM_368.1708, AagrBONN_evm.TU.Sc2ySwM_368.581

Cell wall organisation > cell wall proteins > hydroxyproline-rich glycoprotein activities > extensin activities (3):
- AagrBONN_evm.TU.Sc2ySwM_368.375
- AagrBONN_evm.TU.Sc2ySwM_344.2406
- AagrBONN_evm.TU.Sc2ySwM_344.876
